Synthesis and degradation of ketone bodies in Mycobacterium paragordonae
Subsystem of 1389713.6 (emmamglass/ProbioticsAndWomensHealth), a genome-scale metabolic model of Mycobacterium paragordonae. It holds 3 reactions and 9 genes.
The model file names no subsystems; reactions are grouped by the subsystem or pathway that their identifiers have in BiGG, VMH, KEGG or MetaCyc, so a group may be only a fragment of its pathway.
The model names genes by KEGG entries, such as mmin:MMIN_29950. These are probably homologs, not this organism's own genes.

- Acetoacetate + Succinyl-CoA ⇌ Acetoacetyl-CoA + Succinate in the cytosol. Succinyl-Coa:Acetoacetate Coa-Transferase (EC 2.8.3.5), encoded by mmin:MMIN_29950 or mhad:B586_08590 or mcz:BN45_50888 or mmae:MMARE11_37370.
- H2O + Acetyl-CoA + Acetoacetyl-CoA → CoA + H+ + HMG-CoA in the cytosol. Hydroxymethylglutaryl Coa Synthase, Mitochondrial (EC 2.3.3.10, 4.1.3.5), encoded by myn:MyAD_16180 or cai:Caci_5351 or dgi:Desgi_0468.
- HMG-CoA → Acetyl-CoA + Acetoacetate in the cytosol. Hydroxymethylglutaryl Coenzyme A Lyase (EC 4.1.3.4), encoded by msa:Mycsm_04651 or mmal:CKJ54_18410.